GDP-alpha-D-mannose biosynthesis in Reinekea blandensis MED297

Class: Nucleotide-sugar biosynthesis. Proteins placed by automatic annotation (unreviewed entries).

Sub-pathway: GDP-alpha-D-mannose from alpha-D-mannose 1-phosphate (GTP route)
Step 1 of 1: mannose-1-phosphate guanylyltransferase (EC 2.7.7.13). Genes: MED297_15185 (A4BH78)
  alpha-D-mannose 1-phosphate + GTP + H(+) = GDP-alpha-D-mannose + diphosphate [RHEA:15229]
